Alternative pathway of fetal androgen synthesis
Organism: Sus scrofa. WikiPathways WP4524.
This pathway was inferred from Homo sapiens pathway WP4524.gpml (WP4524_r140870) with a 87.0% conversion rate.
Classified as: altered steroid biosynthetic pathway; steroid hormone metabolic pathway; altered isoprenoid biosynthetic pathway; steroid metabolic pathway; steroid hormone biosynthetic pathway; cholesterol metabolic pathway; testosterone biosynthetic pathway; steroid inherited metabolic disorder; disease pathway

The development of sexual organs in humans is still not completely understood at the molecular level, controlled through the chromosomal difference between men and women. Steroids related to sexual development can have a temporary or permanent effects. Androgens are the leading compounds differentiating between (among other sexual organs) the internal and external genitalia of men.
Next to the classical pathway of androgen synthesis (see WP4523), alternative pathways are known, which make use of either selective expression patterns of isoenzymes or alternate enzymes. As an alternative, a so called 'backdoor pathway', which can create dihydrotestosterone (DHT), skipping testosterone. Several enzymes between the classical and backdoor pathway are shared, however the later one utilizes one unique enzyme, 3-alpha hydroxysteroid dehydrogenase 3 (gene: AKR1C2). Even though the relevance of this backdoor pathway for humans is not completely clear yet, mutations in the human AKR1C2 gene can lead to disordered sexual differentiation. This finding would indicate that both the classical and the alternative pathway are needed for normal development of male genitalia in humans.
For more information on androgens, see Hiort 2013 ), and for more information on the disease linked to this pathway, please visit Chapter 37 of the book of Blau (ISBN 3642403360 (978-3642403361)).

Steps of the pathway:
- CYP17A1 {Ox} modifies CYP17A1 {R} (catalysed by POR; Rhea 24041; PMID 19661994)
- Cholesterol => Pregnenolone (catalysed by CYP11A1:STAR complex; Rhea 35740; PMID 1238395, 21159775, 21636783, 7217084)
- Pregnenolone => 17-Hydroxypregnenolone (catalysed by CYP17A1 {R}; Rhea 50237; PMID 26668369, 9452426, 19661994, 11329262)
- Pregnenolone => Progesterone (catalysed by 3 HSD (HSD3B1); Rhea 24077)
- 17-Hydroxypregnenolone => DHEA (catalysed by CYB5A:CYP17A1 {R} complex; Rhea 50245; PMID 26668369, 26587646, 26976652, 27339894)
- 17-Hydroxypregnenolone => 17-hydroxyprogesterone (catalysed by 3-beta-HSD (HSD3B1); Rhea 24077; Specific Rhea for this reaction is not available at the moment; added Rhea for compounds classes reaction)
- DHEA => Androstenedione (catalysed by 3-beta-HSD (HSD3B1))
- Androstenedione => Testosterone (catalysed by HSD17B3; linked disease: 17-beta-hydroxysteroid dehydrogenase deficiency; Rhea 14983; PMID 10998348, 25577493, 16216911)
- Androstenedione => Androstanedione (Rhea 50817; PMID 26855069)
- Testosterone => Dihydrotestosterone (DHT) (catalysed by SRD5A2; linked disease: 5-alpha-reductase type II deficiency; Rhea 50822; PMID 2339109, 26855069, 10898110)
- Androstanedione + NAD+ => Dihydrotestosterone (DHT) + NADH (Rhea 41993; PMID 11294878, 12917011)
- Androstanedione + NADP+ => Dihydrotestosterone (DHT) + NADPH (Rhea 42121; PMID 10998348, 16216911, 25577493)
- 17-hydroxyprogesterone => Androstenedione (catalysed by CYP17A1 {R}; Rhea 14754; PMID 26668369, 17386955, 18707589)
- 17-hydroxyprogesterone => Androstenedione (catalysed by CYP17A1 {R}; dashed line)
- 17-hydroxyprogesterone => 17-hydroxydihydroprogesterone (catalysed by SRD5A2; **No Rhea available)
- 17-hydroxydihydroprogesterone => 17-hydroxyallopregnanolone + 46,XY sex reversal 8 (catalysed by AKR1C2/4; **No Rhea available)
- 17-hydroxyallopregnanolone => Androsterone (catalysed by (POR, CYP17A1); **No Rhea available)
- Androsterone + NADP+ => Androstanedione + NADPH (catalysed by AKR1C2; linked disease: 3-alpha-hydroxysteroid dehydrogenase deficiency; Rhea 20378; PMID 10998348)
- Androsterone + NAD+ => Androstanedione + NADH (catalysed by AKR1C2; linked disease: 3-alpha-hydroxysteroid dehydrogenase deficiency; Rhea 20382; PMID 10998348, 11294878, 11360992)
- Androsterone => Androstanediol (catalysed by HSD17B3; linked disease: 17-beta-hydroxysteroid dehydrogenase deficiency; **No Rhea available)
- Androstanediol => Dihydrotestosterone (DHT) (catalysed by HSD17B6:AKR1C4 complex)
- Progesterone => 17-hydroxyprogesterone (catalysed by CYP17A1 {R}; Rhea 46309; PMID 26668369, 14640697, 21586563, 9452426)
- Progesterone => Androst-4-ene- 3,17-dione (catalysed by CYP17A1 {R}; Rhea 14754)
- CYP17A1 -> 17,20-lyase deficiency (dashed line)
- (POR, CYP17A1) -> P450 oxidoreductase deficiency (dashed line)
- AKR1C4 -> 3-alpha-hydroxysteroid dehydrogenase deficiency (dashed line)

Gene products (11): CYP11A1, CYB5A, HSD3B1, STAR, AKR1C2, SRD5A2, CYP17A1, HSD17B6, HSD17B3, POR, AKR1C4

Small molecules: Dihydrotestosterone (DHT), Pregnenolone, Androsterone, 17-hydroxyallopregnanolone, DHEA, 17-Hydroxypregnenolone, 17-hydroxyprogesterone, NADP+, 17-hydroxydihydroprogesterone, NADPH, Androstanedione, Androstenedione, Androst-4-ene- 3,17-dione, Progesterone, Cholesterol, NAD+, Testosterone, Androstanediol, NADH

Notes on components:
- 3 HSD (HSD3B1): Aka HSD3B2; 3 beta-hydroxysteroid dehydrogenase type II
- AKR1C2: Responsible protein found through Rhea (not part of Blau book)
- POR: Function:"This enzyme is required for electron transfer from NADP to cytochrome P450 in microsomes" [https://www.uniprot.org/uniprot/P16435]
- CYP17A1 {R}: Function:"Conversion of pregnenolone and progesterone to their 17-alpha-hydroxylated products and subsequently to dehydroepiandrosterone (DHEA) and androstenedione. Catalyzes both the 17-alpha-hydroxylation and the 17,20-lyase reaction. Involved in sexual development during fetal life and at puberty" [https://www.uniprot.org/uniprot/P05093]
Literature for components:
- Dihydrotestosterone (DHT): PMID 164477
- CYP11A1: PMID 7217084, 21159775
- CYB5A: PMID 26587646, 9452426
- SRD5A2: PMID 23800242
- 17-hydroxyprogesterone: PMID 26668369
- Androstenedione: PMID 26668369
- Testosterone: PMID 164477
- HSD17B3: PMID 16216911, 25577493
- CYP17A1 {R}: PMID 26668369, 26587646, 9452426
- CYP17A1 {R}: PMID 18707589
- CYP17A1 {R}: PMID 17386955, 18707589
References:
- Pechurskaya TA et al. (2008) Engineering, expression, and purification of "soluble" human cytochrome P45017alpha and its functional characterization. Biochemistry (Mosc). PMID 18707589
- Geissler WM et al. (1994) Male pseudohermaphroditism caused by mutations of testicular 17 beta-hydroxysteroid dehydrogenase 3. Nat Genet. PMID 8075637
- Yoshimoto FK et al. (2016) Mechanism of 17α,20-Lyase and New Hydroxylation Reactions of Human Cytochrome P450 17A1: 18O LABELING AND OXYGEN SURROGATE EVIDENCE FOR A ROLE OF A PERFERRYL OXYGEN. J Biol Chem. PMID 27339894
- Strushkevich N et al. (2011) Structural basis for pregnenolone biosynthesis by the mitochondrial monooxygenase system. Proc Natl Acad Sci U S A. PMID 21636783
- Weber S et al. (2015) Aldo-keto Reductase 1B15 (AKR1B15): a mitochondrial human aldo-keto reductase with activity toward steroids and 3-keto-acyl-CoA conjugates. J Biol Chem. PMID 25577493
- Mak PJ et al. (2015) Unveiling the crucial intermediates in androgen production. Proc Natl Acad Sci U S A. PMID 26668369
- Bhatt MR et al. (2017) Role of cytochrome b5 in the modulation of the enzymatic activities of cytochrome P450 17α-hydroxylase/17,20-lyase (P450 17A1). J Steroid Biochem Mol Biol. PMID 26976652
- Makridakis NM et al. (2000) Biochemical and pharmacogenetic dissection of human steroid 5 alpha-reductase type II. Pharmacogenetics. PMID 10898110
- Mast N et al. (2003) Broad substrate specificity of human cytochrome P450 46A1 which initiates cholesterol degradation in the brain. Biochemistry. PMID 14640697
- Guengerich FP et al. (2009) Measurement of cytochrome P450 and NADPH-cytochrome P450 reductase. Nat Protoc. PMID 19661994
- Blau, Nenad et al. (2014) Physician's Guide to the Diagnosis, Treatment, and Follow-Up of Inherited Metabolic Diseases ISBN 978-3-642-40337-8. ISBN 9783642403361
- Burstein S et al. (1975) Mass spectrometric study of the enzymatic conversion of cholesterol to (22R)-22-hydroxycholesterol, (20R,22R)-20,22-dihydroxycholesterol, and pregnenolone, and of (22R)-22-hydroxycholesterol to the lgycol and pregnenolone in bovine adrenocortical preparations. Mode of oxygen incorporation. J Biol Chem. PMID 1238395
- Chetyrkin SV et al. (2001) Further characterization of human microsomal 3alpha-hydroxysteroid dehydrogenase. Arch Biochem Biophys. PMID 11360992
- Engeli RT et al. . PMID 26545797
- Andersson S et al. (1990) Structural and biochemical properties of cloned and expressed human and rat steroid 5 alpha-reductases. Proc Natl Acad Sci U S A. PMID 2339109
- Wilson JD (1975) Dihydrotestosterone formation in cultured human fibroblasts. Comparison of cells from normal subjects and patients with familial incomplete male pseudohermaphroditism, Type 2. J Biol Chem. PMID 1123350
- Kolar NW et al. (2007) Functional expression and characterisation of human cytochrome P45017alpha in Pichia pastoris. J Biotechnol. PMID 17386955
- Mindnich R et al. (2005) Androgen metabolism via 17beta-hydroxysteroid dehydrogenase type 3 in mammalian and non-mammalian vertebrates: comparison of the human and the zebrafish enzyme. J Mol Endocrinol. PMID 16216911
- Simonov AN et al. (2015) Mechanistic Scrutiny Identifies a Kinetic Role for Cytochrome b5 Regulation of Human Cytochrome P450c17 (CYP17A1, P450 17A1). PLoS One. PMID 26587646
- Sandee D et al. (2011) High-yield expression of a catalytically active membrane-bound protein: human P450 oxidoreductase. Endocrinology. PMID 21586563
- Chetyrkin SV et al. (2001) Characterization of a novel type of human microsomal 3alpha -hydroxysteroid dehydrogenase: unique tissue distribution and catalytic properties. J Biol Chem. PMID 11294878
- Munro AW et al. (2001) Determination of the redox properties of human NADPH-cytochrome P450 reductase. Biochemistry. PMID 11329262
- Flück CE et al. (2011) Why boys will be boys: two pathways of fetal testicular androgen biosynthesis are needed for male sexual differentiation. Am J Hum Genet. PMID 21802064
- Fouad Mansour M et al. (2016) Characterization of 5α-reductase activity and isoenzymes in human abdominal adipose tissues. J Steroid Biochem Mol Biol. PMID 26855069
- Penning TM et al. (2000) Human 3alpha-hydroxysteroid dehydrogenase isoforms (AKR1C1-AKR1C4) of the aldo-keto reductase superfamily: functional plasticity and tissue distribution reveals roles in the inactivation and formation of male and female sex hormones. Biochem J. PMID 10998348
- Goldstein JL et al. (1975) Genetic and hormonal control of male sexual differentiation. J Cell Physiol. PMID 164477
- Mast N et al. (2011) Structural basis for three-step sequential catalysis by the cholesterol side chain cleavage enzyme CYP11A1. J Biol Chem. PMID 21159775
- Moore RJ et al. (1975) Diminished 5alpha-reductase activity in extracts of fibroblasts cultured from patients with familial incomplete male pseudohermaphroditism, type 2. J Biol Chem. PMID 240819
- Auchus RJ et al. (1998) Cytochrome b5 augments the 17,20-lyase activity of human P450c17 without direct electron transfer. J Biol Chem. PMID 9452426
- Shafqat N et al. (2003) Expanded substrate screenings of human and Drosophila type 10 17beta-hydroxysteroid dehydrogenases (HSDs) reveal multiple specificities in bile acid and steroid hormone metabolism: characterization of multifunctional 3alpha/7alpha/7beta/17beta/20beta/21-HSD. Biochem J. PMID 12917011
- Hiort O (2013) The differential role of androgens in early human sex development. BMC Med. PMID 23800242
- Hanukoglu I et al. (1981) Adrenal mitochondrial cytochrome P-450scc. Cholesterol and adrenodoxin interactions at equilibrium and during turnover. J Biol Chem. PMID 7217084